Glycine biosynthesis in Nocardia gamkensis

Class: Amino-acid biosynthesis. Proteins placed by automatic annotation (unreviewed entries).

Sub-pathway: glycine from L-serine
Step 1 of 1: glycine hydroxymethyltransferase (EC 2.1.2.1). Genes: glyA (HGB38_03940, A0A7X6R1N7)
  (6R)-5,10-methylene-5,6,7,8-tetrahydrofolate + glycine + H2O = (6S)-5,6,7,8-tetrahydrofolate + L-serine [RHEA:15481]
